Sulfur relay system - Streptomyces cinnabarinus
KEGG pathway scir04122
Organism: Streptomyces cinnabarinus (Prokaryotes > Bacteria > Actinomycetota > Streptomyces)
Projected from a reference pathway through KEGG orthologs, so not all of it need apply to this organism.
Class: Genetic Information Processing > Folding, sorting and degradation

[Interactions and regulation (reference wiring, genes placed by orthology)]
- STRCI_005657 [iscS]/STRCI_002371 [iscS] activates STRCI_003858 [TST]/STRCI_006036 [TST].
- STRCI_003261 [moaD]/STRCI_003766 [moaD]/STRCI_003861 [moaD] binds moeZ.
- STRCI_003261 [moaD]/STRCI_003766 [moaD]/STRCI_003861 [moaD] activates STRCI_005386 [MOCS2B].
- STRCI_005657 [iscS]/STRCI_002371 [iscS] activates moeZ.

[Genes]
- STRCI_005657: cysteine desulfurase [K04487; EC 2.8.1.7]
- STRCI_002371: cysteine desulfurase/sulfurtransferase TusA family protein [K04487; EC 2.8.1.7]
- STRCI_003858: sulfurtransferase [K01011; EC 2.8.1.1, 2.8.1.2]
- STRCI_006036: sulfurtransferase [K01011; EC 2.8.1.1, 2.8.1.2]
- mnmA (STRCI_005659): tRNA 2-thiouridine(34) synthase MnmA [K00566; EC 2.8.1.13]
- STRCI_005386: molybdenum cofactor biosynthesis protein MoaE [K03635; EC 2.8.1.12]
- moaA (STRCI_001940): GTP 3',8-cyclase MoaA [K03639; EC 4.1.99.22]
- STRCI_003261: MoaD/ThiS family protein [K03636]
- STRCI_003766: MoaD/ThiS family protein [K03636]
- STRCI_003861: MoaD/ThiS family protein [K03636]
- moeZ (STRCI_005362): adenylyltransferase/sulfurtransferase MoeZ [K21147; EC 2.7.7.80, 2.7.7.-, 2.8.1.11, 2.8.1.-]
- moaC (STRCI_003554): cyclic pyranopterin monophosphate synthase MoaC [K03637; EC 4.6.1.17]
- thiS (STRCI_002320): sulfur carrier protein ThiS [K03154]
- STRCI_003260: cysteine synthase [K21148; EC 2.5.1.113]
- STRCI_003262: M67 family metallopeptidase [K21140; EC 3.13.1.6]
